Hexose metabolism in Streptosporangium sandarakinum

Class: Carbohydrate metabolism. Proteins placed by automatic annotation (unreviewed entries).

Member: aldose 1-epimerase (EC 5.1.3.3). Genes: HDA43_001897 (A0A852UW06)
  alpha-D-glucose = beta-D-glucose [RHEA:10264]
